Amino acid metabolism > shikimate group amino acid biosynthesis > tryptophan > tryptophan synthase heterodimer > subunit beta
Glycine max, MapMan bin assignment (MapMan store resource 533)

Identifier: 4.5.3.5.2
Parent bin: Amino acid metabolism > shikimate group amino acid biosynthesis > tryptophan > tryptophan synthase heterodimer

Genes assigned to this bin (2):
- LOC100792812 (tryptophan synthase beta chain 1)
- LOC100801288 (tryptophan synthase beta chain 1)
